Pathway: Fatty acid biosynthesis - Achromobacter ruhlandii SCCH3:ACH 33-1365
KEGG pathway aruh00061
Organism: Achromobacter ruhlandii SCCH3:ACH 33-1365
The steps and any description are KEGG's general ones. This genome's genes are matched to them by orthology.
Only part of this genome's gene assignments is listed here.
Class: Metabolism > Lipid metabolism

## Reactions
  Acetyl-[acyl-carrier protein] + Malonyl-[acyl-carrier protein] => Acetoacetyl-[acp]. Acetyl-[acyl-carrier protein] + Malonyl-[acyl-carrier protein] <=> Acetoacetyl-[acp] + CO2 + Acyl-carrier protein (R04355, EC 2.3.1.179). Catalysed by 3-oxoacyl-[acyl-carrier-protein] synthase II: fabF1 (AruCF_0802), fabF2 (AruCF_2478), fabF4 (AruCF_3541).
  But-2-enoyl-[acyl-carrier protein] <=> Butyryl-[acp]. Butyryl-[acp] + NAD+ <=> But-2-enoyl-[acyl-carrier protein] + NADH + H+ (R04429, EC 1.3.1.9). Catalysed by enoyl-[acyl-carrier protein] reductase I: fabI1 (AruCF_0552), fabI2 (AruCF_3966).
  But-2-enoyl-[acyl-carrier protein] <=> Butyryl-[acp]. Butyryl-[acp] + NADP+ <=> But-2-enoyl-[acyl-carrier protein] + NADPH + H+ (R04430, EC 1.3.1.10). Catalysed by enoyl-[acyl-carrier protein] reductase I: fabI1, fabI2.
  Butyryl-[acp] + Malonyl-[acyl-carrier protein] => 3-Oxohexanoyl-[acp]. Butyryl-[acp] + Malonyl-[acyl-carrier protein] <=> 3-Oxohexanoyl-[acp] + CO2 + Acyl-carrier protein (R04952, EC 2.3.1.179). Catalysed by 3-oxoacyl-[acyl-carrier-protein] synthase II: fabF1, fabF2, fabF4.
  trans-Hex-2-enoyl-[acp] <=> Hexanoyl-[acp]. Hexanoyl-[acp] + NAD+ <=> trans-Hex-2-enoyl-[acp] + NADH + H+ (R04955, EC 1.3.1.9). Catalysed by enoyl-[acyl-carrier protein] reductase I: fabI1, fabI2.
  trans-Hex-2-enoyl-[acp] <=> Hexanoyl-[acp]. Hexanoyl-[acp] + NADP+ <=> trans-Hex-2-enoyl-[acp] + NADPH + H+ (R04956, EC 1.3.1.10). Catalysed by enoyl-[acyl-carrier protein] reductase I: fabI1, fabI2.
  Hexanoyl-[acp] + Malonyl-[acyl-carrier protein] => 3-Oxooctanoyl-[acp]. Hexanoyl-[acp] + Malonyl-[acyl-carrier protein] <=> 3-Oxooctanoyl-[acp] + CO2 + Acyl-carrier protein (R04957, EC 2.3.1.179). Catalysed by 3-oxoacyl-[acyl-carrier-protein] synthase II: fabF1, fabF2, fabF4.
  trans-Oct-2-enoyl-[acp] <=> Octanoyl-[acp]. Octanoyl-[acp] + NAD+ <=> trans-Oct-2-enoyl-[acp] + NADH + H+ (R04958, EC 1.3.1.9). Catalysed by enoyl-[acyl-carrier protein] reductase I: fabI1, fabI2.
  trans-Oct-2-enoyl-[acp] <=> Octanoyl-[acp]. Octanoyl-[acp] + NADP+ <=> trans-Oct-2-enoyl-[acp] + NADPH + H+ (R04959, EC 1.3.1.10). Catalysed by enoyl-[acyl-carrier protein] reductase I: fabI1, fabI2.
  Octanoyl-[acp] + Malonyl-[acyl-carrier protein] => 3-Oxodecanoyl-[acp]. Octanoyl-[acp] + Malonyl-[acyl-carrier protein] <=> 3-Oxodecanoyl-[acp] + CO2 + Acyl-carrier protein (R04960, EC 2.3.1.179). Catalysed by 3-oxoacyl-[acyl-carrier-protein] synthase II: fabF1, fabF2, fabF4.
  trans-Dec-2-enoyl-[acp] <=> Decanoyl-[acp]. Decanoyl-[acp] + NAD+ <=> trans-Dec-2-enoyl-[acp] + NADH + H+ (R04961, EC 1.3.1.9). Catalysed by enoyl-[acyl-carrier protein] reductase I: fabI1, fabI2.
  trans-Dec-2-enoyl-[acp] <=> Decanoyl-[acp]. Decanoyl-[acp] + NADP+ <=> trans-Dec-2-enoyl-[acp] + NADPH + H+ (R04962, EC 1.3.1.10). Catalysed by enoyl-[acyl-carrier protein] reductase I: fabI1, fabI2.
  Decanoyl-[acp] + Malonyl-[acyl-carrier protein] => 3-Oxododecanoyl-[acp]. Decanoyl-[acp] + Malonyl-[acyl-carrier protein] <=> 3-Oxododecanoyl-[acp] + CO2 + Acyl-carrier protein (R04963, EC 2.3.1.179). Catalysed by 3-oxoacyl-[acyl-carrier-protein] synthase II: fabF1, fabF2, fabF4.
  trans-Dodec-2-enoyl-[acp] <=> Dodecanoyl-[acyl-carrier protein]. Dodecanoyl-[acyl-carrier protein] + NAD+ <=> trans-Dodec-2-enoyl-[acp] + NADH + H+ (R04724, EC 1.3.1.9). Catalysed by enoyl-[acyl-carrier protein] reductase I: fabI1, fabI2.
  trans-Dodec-2-enoyl-[acp] <=> Dodecanoyl-[acyl-carrier protein]. Dodecanoyl-[acyl-carrier protein] + NADP+ <=> trans-Dodec-2-enoyl-[acp] + NADPH + H+ (R04725, EC 1.3.1.10). Catalysed by enoyl-[acyl-carrier protein] reductase I: fabI1, fabI2.
  Dodecanoyl-[acyl-carrier protein] + Malonyl-[acyl-carrier protein] => 3-Oxotetradecanoyl-[acp]. Dodecanoyl-[acyl-carrier protein] + Malonyl-[acyl-carrier protein] <=> 3-Oxotetradecanoyl-[acp] + CO2 + Acyl-carrier protein (R04726, EC 2.3.1.179). Catalysed by 3-oxoacyl-[acyl-carrier-protein] synthase II: fabF1, fabF2, fabF4.
  trans-Tetradec-2-enoyl-[acp] <=> Tetradecanoyl-[acp]. Tetradecanoyl-[acp] + NAD+ <=> trans-Tetradec-2-enoyl-[acp] + NADH + H+ (R04966, EC 1.3.1.9). Catalysed by enoyl-[acyl-carrier protein] reductase I: fabI1, fabI2.
  trans-Tetradec-2-enoyl-[acp] <=> Tetradecanoyl-[acp]. Tetradecanoyl-[acp] + NADP+ <=> trans-Tetradec-2-enoyl-[acp] + NADPH + H+ (R04967, EC 1.3.1.10). Catalysed by enoyl-[acyl-carrier protein] reductase I: fabI1, fabI2.
  Tetradecanoyl-[acp] + Malonyl-[acyl-carrier protein] => 3-Oxohexadecanoyl-[acp]. Tetradecanoyl-[acp] + Malonyl-[acyl-carrier protein] <=> 3-Oxohexadecanoyl-[acp] + CO2 + Acyl-carrier protein (R04968, EC 2.3.1.179). Catalysed by 3-oxoacyl-[acyl-carrier-protein] synthase II: fabF1, fabF2, fabF4.
  trans-Hexadec-2-enoyl-[acp] <=> Hexadecanoyl-[acp]. Hexadecanoyl-[acp] + NAD+ <=> trans-Hexadec-2-enoyl-[acp] + NADH + H+ (R04969, EC 1.3.1.9). Catalysed by enoyl-[acyl-carrier protein] reductase I: fabI1, fabI2.
  trans-Hexadec-2-enoyl-[acp] <=> Hexadecanoyl-[acp]. Hexadecanoyl-[acp] + NADP+ <=> trans-Hexadec-2-enoyl-[acp] + NADPH + H+ (R04970, EC 1.3.1.10). Catalysed by enoyl-[acyl-carrier protein] reductase I: fabI1, fabI2.
  Acetyl-CoA <=> Malonyl-CoA. ATP + Acetyl-CoA + HCO3- <=> ADP + Orthophosphate + Malonyl-CoA (R00742, EC 6.4.1.2). Catalysed by acetyl-CoA carboxylase, biotin carboxylase subunit: accC (AruCF_0437); acetyl-CoA carboxylase carboxyl transferase subunit beta: accD (AruCF_0785).
  Acetyl-CoA + Malonyl-[acyl-carrier protein] => Acetoacetyl-[acp]. Acetyl-CoA + Malonyl-[acyl-carrier protein] <=> Acetoacetyl-[acp] + CoA + CO2 (R10707, EC 2.3.1.180). Catalysed by 3-oxoacyl-[acyl-carrier-protein] synthase III: fabH (AruCF_0798).
  Hexadecanoic acid => Palmitoyl-CoA. ATP + Hexadecanoic acid + CoA <=> AMP + Palmitoyl-CoA + Diphosphate (R01280, EC 6.2.1.3). Catalysed by long-chain-fatty-acid---CoA ligase: fadD1 (AruCF_0661), fadD2 (AruCF_2107), AruCF_5465.
  Acyl-[acyl-carrier protein] + Malonyl-[acyl-carrier protein] => 3-Oxoacyl-[acyl-carrier protein]. Acyl-[acyl-carrier protein] + Malonyl-[acyl-carrier protein] <=> 3-Oxoacyl-[acyl-carrier protein] + CO2 + Acyl-carrier protein (R02768, EC 2.3.1.179). Catalysed by 3-oxoacyl-[acyl-carrier-protein] synthase II: fabF1, fabF2, fabF4.
  trans-2,3-Dehydroacyl-[acyl-carrier protein] <=> Acyl-[acyl-carrier protein]. Acyl-[acyl-carrier protein] + NAD+ <=> trans-2,3-Dehydroacyl-[acyl-carrier protein] + NADH + H+ (R01403, EC 1.3.1.9). Catalysed by enoyl-[acyl-carrier protein] reductase I: fabI1, fabI2.
  trans-2,3-Dehydroacyl-[acyl-carrier protein] <=> Acyl-[acyl-carrier protein]. Acyl-[acyl-carrier protein] + NADP+ <=> trans-2,3-Dehydroacyl-[acyl-carrier protein] + NADPH + H+ (R01404, EC 1.3.1.10). Catalysed by enoyl-[acyl-carrier protein] reductase I: fabI1, fabI2.
  Hexadecanoyl-[acp] + Malonyl-[acyl-carrier protein] => 3-Oxostearoyl-[acp]. Hexadecanoyl-[acp] + Malonyl-[acyl-carrier protein] <=> 3-Oxostearoyl-[acp] + Acyl-carrier protein + CO2 (R07762, EC 2.3.1.179). Catalysed by 3-oxoacyl-[acyl-carrier-protein] synthase II: fabF1, fabF2, fabF4.
  (2E)-Octadecenoyl-[acp] <=> Octadecanoyl-[acyl-carrier protein]. (2E)-Octadecenoyl-[acp] + NADH + H+ <=> Octadecanoyl-[acyl-carrier protein] + NAD+ (R07765, EC 1.3.1.9). Catalysed by enoyl-[acyl-carrier protein] reductase I: fabI1, fabI2.
  Long-chain fatty acid => Long-chain acyl-CoA. ATP + Long-chain fatty acid + CoA <=> AMP + Diphosphate + Long-chain acyl-CoA (R00390, EC 6.2.1.3). Catalysed by long-chain-fatty-acid---CoA ligase: fadD1, fadD2, AruCF_5465.

## Modules complete in this genome
  beta-Oxidation, acyl-CoA synthesis (M00086)
